# ATP-dependent chromatin remodeling - Macrobrachium rosenbergii (giant freshwater prawn)
KEGG pathway mrj03082
Organism: Macrobrachium rosenbergii (giant freshwater prawn) (Eukaryotes > Animals > other Arthropods > Crustaceans)
Projected from a reference pathway through KEGG orthologs, so not all of it need apply to this organism.
Only part of this genome's gene assignments is listed here.
Class: Genetic Information Processing > Chromosome

[Genes]
* Chrac-14 (136835675): (RefSeq) LOW QUALITY PROTEIN: DNA polymerase epsilon subunit 3 [K02326; EC 2.7.7.7]
* pont (136834198): (RefSeq) ruvB-like 1 [K04499; EC 5.6.2.4]
* Uch-L5 (136845363): (RefSeq) ubiquitin carboxyl-terminal hydrolase isozyme L5 [K05610; EC 3.4.19.12]
* 136849595: actin-1-like [K05692]
* 136849597: actin-2, muscle-specific-like [K05692]
* 136849599: actin-2, muscle-specific-like [K05692]
* HDAC1 (136853419): (RefSeq) probable histone deacetylase 1-B [K06067; EC 3.5.1.98]
* 136833164: transcription factor YY [K09201]
* Caf1-55 (136845280): histone-binding protein RBBP4 [K10752]
* Tip60 (136848544): (RefSeq) histone acetyltransferase Tip60 isoform X1 [K11304; EC 2.3.1.48]
* 136853181: enhancer of polycomb-like protein [K11322]
* DMAP1 (136833730): DNA methyltransferase 1-associated protein 1 [K11324]
* rept (136851408): (RefSeq) LOW QUALITY PROTEIN: ruvB-like 2 [K11338; EC 5.6.2.3]
* 136856297: mortality factor 4-like protein 1 [K11339]
* Gas41 (136829463): YEATS domain-containing protein 4 [K11341]
* MrgBP (136840071): MRG-binding protein [K11343]
* Eaf6 (136848743): chromatin modification-related protein EAF6 [K11344]
* MBD-like (136848244): methyl-CpG-binding domain protein 2 [K11590]
* brm (136851595): SWI/SNF-related matrix-associated actin-dependent regulator of chromatin subfamily A member 2/4 [K11647; EC 5.6.2.-]
* Snr1 (136853581): SWI/SNF-related matrix-associated actin-dependent regulator of chromatin subfamily B member 1 [K11648]
* 136848570: SWI/SNF-related matrix-associated actin-dependent regulator of chromatin subfamily C [K11649]
* Bap60 (136855086): SWI/SNF-related matrix-associated actin-dependent regulator of chromatin subfamily D [K11650]
* Bap111 (136853081): SWI/SNF-related matrix-associated actin-dependent regulator of chromatin subfamily E member 1 [K11651]
* Bap55 (136835028): actin-like protein 6B [K11652]
* Iswi (136834797): SWI/SNF-related matrix-associated actin-dependent regulator of chromatin subfamily A member 5 [K11654; EC 5.6.2.-]
* 136854981: bromodomain adjacent to zinc finger domain protein 1A [K11655]
* Chrac-16 (136843479): chromatin accessibility complex protein 1 [K11656]
* MTA1-like (136843407): metastasis-associated protein MTA [K11660]
* dom (136844903): helicase SRCAP/SWR1 [K11661; EC 5.6.2.-]
* Arp6 (136840774): actin-related protein 6 [K11662]
* 136844425: zinc finger HIT domain-containing protein 1-like isoform X1 [K11663]
* 136843427: INO80 complex subunit C [K11667]
* 136849989: nuclear factor related to kappa-B-binding protein [K11671]
* Arp5 (136840138): actin-related protein 5 [K11672]
* Arp8 (136853980): actin-related protein 8 [K11673]
* Rcd5 (136831673): microspherule protein 1 [K11674]
* Nurf-38 (136839499): (RefSeq) uncharacterized protein Nurf-38 isoform X1 [K11726; EC 3.6.1.1]
* polybromo (136848240): protein polybromo-1 [K11757]
* Bap170 (136855044): AT-rich interactive domain-containing protein 2 [K11765]
* 136848850: zinc finger protein ubi-d4 B-like isoform X1 [K13196]
* simj (136834308): transcriptional repressor p66 [K23194]
* BCL7-like (136855514): B-cell CLL/lymphoma 7 protein [K25605]
